Organism: Homo sapiens
Category: Metabolite Pathway / Metabolic

## Reactions among these elements
1. Malonyl-CoA => Acetyl-CoA + Carbon dioxide; enzyme: Malonyl-CoA decarboxylase, mitochondrial (MLYCD)
2. Acetyl-CoA + L-Carnitine <=> L-Acetylcarnitine + Coenzyme A; enzyme: Carnitine O-acetyltransferase (CRAT)
3. L-Acetylcarnitine + L-Carnitine => Acetyl-CoA + Coenzyme A; enzyme: Carnitine O-acetyltransferase (CRAT)
4. Acetyl-CoA => Malonyl-CoA; enzyme: Acetyl-CoA carboxylase 1 (ACACA)

## Proteins
Carnitine O-palmitoyltransferase 1, liver isoform (CPT1A, P50416); Long-chain fatty acid transport protein 1 (SLC27A1, Q6PCB7); Mitochondrial carnitine/acylcarnitine carrier protein (SLC25A20, O43772); Long-chain-fatty-acid--CoA ligase 1 (ACSL1, P33121); Acetyl-CoA carboxylase 1 (ACACA, Q13085); Malonyl-CoA decarboxylase, mitochondrial (MLYCD, O95822); Carnitine O-palmitoyltransferase 2, mitochondrial (CPT2, P23786); Carnitine O-acetyltransferase (CRAT, P43155); Transporter

## Genes in the diagram
SLC22A5

## Compounds and other labels in the diagram
Acetyl-CoA; Adenosine monophosphate; Adenosine triphosphate; Biotin; Carbon dioxide; Coenzyme A; Fatty Acids; L-Acetylcarnitine; L-Carnitine; Magnesium; Malonyl-CoA; Manganese; Pyrophosphate

## Description
Dodeca-3,5-dienedioylcarnitine is an acylcarnitine. The general role of acylcarnitines is to transport acyl-groups, organic acids and fatty acids, from the cytoplasm into the mitochondria so that they can be broken down to produce energy. As part of this process, dodeca-3,5-dienedioic acid is first transported into the cell via the long-chain fatty acid transport protein 1 (FATP1). Once inside the cell it undergoes a reaction to form an acyl-CoA derivative called dodeca-3,5-dienedioyl-CoA. This reaction is facilitated by the long-chain fatty-acid CoA ligase 1 protein, which adds a CoA moiety to appropriate acyl groups. Many acyl-CoA groups will then further react with other zwitterionic compounds such as carnitine (to form acylcarnitines) and amino acids (to form acyl amides). The carnitine needed to form acylcarnitines inside the cell is transported into the cell by the organic cation/carnitine transporter 2. In forming an acylcarnitine derivative, dodeca-3,5-dienedioyl-CoA reacts with L-carnitine to form dodeca-3,5-dienedioylcarnitine. This reaction is catalyzed by carnitine O-palmitoyltransferase. This enzyme resides in the mitochondrial outer membrane. While this reaction takes place, the dodeca-3,5-dienedioylcarnitine is moved into the mitochondrial intermembrane space. Following the reaction, the newly synthesized acylcarnitine is transported into the mitochondrial matrix by a mitochondrial carnitine/acylcarnitine carrier protein found in the mitochondrial inner membrane. Once in the matrix, dodeca-3,5-dienedioylcarnitine can react with the carnitine O-palmitoyltransferase 2 enzyme found in the mitochondrial inner membrane to once again form dodeca-3,5-dienedioyl-CoA and L-carnitine. Dodeca-3,5-dienedioyl-CoA then enters into the mitochondrial beta-oxidation pathway to form aceytl-CoA. Acetyl-CoA can go on to enter the TCA cycle, or it can react with L-carnitine to form L-acetylcarnitine in a reaction catalyzed by Carnitine O-acetyltransferase. This reaction can occur in both directions, and L-acetylcarnitine and CoA can react to form acetyl-CoA and L-carnitine in certain circumstances. Finally, acetyl-CoA in the cytosol can be catalyzed by acetyl-CoA carboxylase 1 to form malonyl-CoA, which inhibits the action of carnitine O-palmitoyltransferase 1, thereby preventing dodeca-3,5-dienedioylcarnitine from forming and thereby preventing it from being transported into the mitochondria.

## References
PMID 1607358, PMID 8584017, PMID 14702039, PMID 12189492, PMID 7892212

Pathway: Acylcarnitine Dodeca-3,5-dienedioylcarnitine (SMP0124048, PW125504)